Organism: Amycolatopsis lurida NRRL 2430. Proteins placed by automatic annotation (unreviewed entries).

Sub-pathway: 5-oxo-4,5-dihydro-2-furylacetate from catechol
Step 3 of 3: muconolactone Delta-isomerase (EC 5.3.3.4). Genes: BB31_16085 (A0A2P2FUG1)
  (S)-muconolactone = (4,5-dihydro-5-oxofuran-2-yl)-acetate [RHEA:12348]

Pathway: beta-ketoadipate pathway (aromatic compound metabolism) in Amycolatopsis lurida NRRL 2430.
